Cysteine and methionine metabolism - Pseudomonas vanderleydeniana
KEGG pathway pvw00270
Organism: Pseudomonas vanderleydeniana (Prokaryotes > Bacteria > other Gammaproteobacteria > Pseudomonas)
The steps and any description are KEGG's general ones. This genome's genes are matched to them by orthology.
Class: Metabolism > Amino acid metabolism

Methionine degradation (module M00035, complete in this genome):
1. L-Methionine => S-Adenosyl-L-methionine. Orthophosphate + Diphosphate + S-Adenosyl-L-methionine <=> ATP + L-Methionine + H2O (R00177, EC 2.5.1.6). Catalysed by S-adenosylmethionine synthetase: metK (HU752_030475).
2. S-Adenosyl-L-methionine => S-Adenosyl-L-homocysteine. S-Adenosyl-L-methionine + DNA cytosine <=> S-Adenosyl-L-homocysteine + 5-Methylcytosine in DNA (R04858, EC 2.1.1.37). Catalysed by DNA (cytosine-5)-methyltransferase 1: HU752_011300, HU752_021040.
3. S-Adenosyl-L-homocysteine => L-Homocysteine. S-Adenosyl-L-homocysteine + H2O <=> Adenosine + L-Homocysteine (R00192, EC 3.13.2.1). Catalysed by adenosylhomocysteinase: ahcY (HU752_030520).
4. L-Serine + L-Homocysteine => L-Cystathionine. L-Serine + L-Homocysteine <=> L-Cystathionine + H2O (R01290, EC 4.2.1.22). Catalysed by cystathionine beta-synthase: HU752_015960.

Cysteine biosynthesis, serine => cysteine (module M00021, complete in this genome):
1. L-Serine <=> O-Acetyl-L-serine. L-Serine + Acetyl-CoA <=> O-Acetyl-L-serine + CoA (R00586, EC 2.3.1.30). Catalysed by serine O-acetyltransferase: HU752_002105, cysE (HU752_006280), HU752_008725.
2. O-Acetyl-L-serine + Hydrogen sulfide => L-Cysteine. O-Acetyl-L-serine + Hydrogen sulfide <=> L-Cysteine + Acetate (R00897, EC 2.5.1.47). Catalysed by cysteine synthase: cysK (HU752_008630), HU752_026600.

Methionine biosynthesis, aspartate => homoserine => methionine (module M00017, partly present):
1. L-Aspartate => 4-Phospho-L-aspartate. ATP + L-Aspartate <=> ADP + 4-Phospho-L-aspartate (R00480, EC 2.7.2.4). Catalysed by aspartate kinase: HU752_026030.
2. 4-Phospho-L-aspartate => L-Aspartate 4-semialdehyde. L-Aspartate 4-semialdehyde + Orthophosphate + NADP+ <=> 4-Phospho-L-aspartate + NADPH + H+ (R02291, EC 1.2.1.11). Catalysed by aspartate-semialdehyde dehydrogenase: asd (HU752_010945).
3. L-Aspartate 4-semialdehyde <=> L-Homoserine. L-Homoserine + NAD+ <=> L-Aspartate 4-semialdehyde + NADH + H+ (R01773, EC 1.1.1.3). Catalysed by homoserine dehydrogenase: HU752_006575. Alternatively: L-Homoserine + NADP+ <=> L-Aspartate 4-semialdehyde + NADPH + H+ (R01775, EC 1.1.1.3). Catalysed by homoserine dehydrogenase: HU752_006575.
4. L-Homoserine <=> O-Succinyl-L-homoserine. Succinyl-CoA + L-Homoserine <=> CoA + O-Succinyl-L-homoserine (R01777, EC 2.3.1.46). Catalysed by homoserine O-acetyltransferase/O-succinyltransferase: HU752_030730.
5. O-Succinyl-L-homoserine => L-Cystathionine. Reaction R03260. No gene is listed for this step.
6. From the product of step 3: L-Homoserine => O-Phospho-L-homoserine. Reaction R01771. No gene is listed for this step.
7. O-Phospho-L-homoserine => L-Cystathionine. Reaction R13363. No gene is listed for this step.
8. L-Cystathionine => L-Homocysteine. L-Cystathionine + H2O <=> L-Homocysteine + Ammonia + Pyruvate (R01286, EC 4.4.1.13). Catalysed by cysteine-S-conjugate beta-lyase: metC (HU752_018185); cysteine-S-conjugate beta-lyase: HU752_012220.
9. L-Homocysteine => L-Methionine. 5-Methyltetrahydrofolate + L-Homocysteine <=> Tetrahydrofolate + L-Methionine (R00946, EC 2.1.1.13). Catalysed by 5-methyltetrahydrofolate--homocysteine methyltransferase: metH (HU752_017150). Alternatively: 5-Methyltetrahydropteroyltri-L-glutamate + L-Homocysteine <=> Tetrahydropteroyltri-L-glutamate + L-Methionine (R04405, EC 2.1.1.14). Catalysed by 5-methyltetrahydropteroyltriglutamate--homocysteine methyltransferase: HU752_013780.

Further reactions:
- 5'-Methylthioadenosine => S-Methyl-5-thio-D-ribose 1-phosphate. 5'-Methylthioadenosine + Orthophosphate <=> Adenine + S-Methyl-5-thio-D-ribose 1-phosphate (R01402, EC 2.4.2.28). Catalysed by purine-nucleoside/S-methyl-5'-thioadenosine phosphorylase / adenosine deaminase: pgeF (HU752_005280), HU752_028325.
- S-Methyl-5-thio-D-ribose 1-phosphate <=> S-Methyl-5-thio-D-ribulose 1-phosphate (R04420, EC 5.3.1.23). Catalysed by methylthioribose-1-phosphate isomerase: mtnA (HU752_009735).
- 2-Hydroxy-3-keto-5-methylthiopentenyl-1-phosphate => 1,2-Dihydroxy-5-(methylthio)pent-1-en-3-one. 2-Hydroxy-3-keto-5-methylthiopentenyl-1-phosphate + H2O <=> 1,2-Dihydroxy-5-(methylthio)pent-1-en-3-one + Orthophosphate (R07394, EC 3.1.3.87). Catalysed by 2-hydroxy-3-keto-5-methylthiopentenyl-1-phosphate phosphatase: HU752_027015.
- 1,2-Dihydroxy-5-(methylthio)pent-1-en-3-one => 4-Methylthio-2-oxobutanoic acid. 1,2-Dihydroxy-5-(methylthio)pent-1-en-3-one + Oxygen <=> 4-Methylthio-2-oxobutanoic acid + Formate (R07364, EC 1.13.11.54). Catalysed by 1,2-dihydroxy-3-keto-5-methylthiopentene dioxygenase: HU752_009565.
- 4-Methylthio-2-oxobutanoic acid => L-Methionine. 4-Methylthio-2-oxobutanoic acid + L-Glutamate <=> L-Methionine + 2-Oxoglutarate (R07396, EC 2.6.1.57). Catalysed by aromatic-amino-acid transaminase: HU752_010690, HU752_015335.
- L-Cystathionine <=> L-Cysteine. L-Cystathionine + H2O <=> L-Cysteine + Ammonia + 2-Oxobutanoate (R01001, EC 4.4.1.1). Catalysed by cystathionine gamma-lyase: HU752_015955.
- Methanethiol => L-Methionine. O-Acetyl-L-homoserine + Methanethiol <=> L-Methionine + Acetate (R00651, EC 2.5.1.49). Catalysed by O-acetylhomoserine (thiol)-lyase: HU752_003305.
- 5'-Methylthioadenosine => 5'-S-Methyl-5'-thioinosine. 5'-Methylthioadenosine + H2O <=> 5'-S-Methyl-5'-thioinosine + Ammonia (R09660, EC 3.5.4.31). Catalysed by 5-methylthioadenosine/S-adenosylhomocysteine deaminase: HU752_009730.
- S-Adenosyl-L-methionine => N-Acyl-L-homoserine lactone + 5'-Methylthioadenosine. Acyl-[acyl-carrier protein] + S-Adenosyl-L-methionine <=> Acyl-carrier protein + 5'-Methylthioadenosine + N-Acyl-L-homoserine lactone (R08940, EC 2.3.1.184). Catalysed by acyl homoserine lactone synthase: HU752_023370.
- 1,2-Dihydroxy-5-(methylthio)pent-1-en-3-one => 3-(Methylthio)propanoate. 1,2-Dihydroxy-5-(methylthio)pent-1-en-3-one + Oxygen <=> 3-(Methylthio)propanoate + Formate + CO (R07363, EC 1.13.11.53). Catalysed by 1,2-dihydroxy-3-keto-5-methylthiopentene dioxygenase: HU752_009565.
- S-Inosyl-L-homocysteine => S-Adenosyl-L-homocysteine. S-Adenosyl-L-homocysteine + H2O <=> S-Inosyl-L-homocysteine + Ammonia (R00193, EC 3.5.4.28). Catalysed by 5-methylthioadenosine/S-adenosylhomocysteine deaminase: HU752_009730.
- L-Homoserine => O-Acetyl-L-homoserine. Acetyl-CoA + L-Homoserine <=> CoA + O-Acetyl-L-homoserine (R01776, EC 2.3.1.31). Catalysed by homoserine O-acetyltransferase/O-succinyltransferase: HU752_030730.
- O-Acetyl-L-homoserine => L-Homocysteine. O-Acetyl-L-homoserine + Hydrogen sulfide <=> L-Homocysteine + Acetate (R01287, EC 2.5.1.49). Catalysed by O-acetylhomoserine (thiol)-lyase: HU752_003305.
- O-Acetyl-L-homoserine => L-Homocysteine. O-Acetyl-L-homoserine + Thiosulfate + Thioredoxin + H+ <=> L-Homocysteine + Sulfite + Thioredoxin disulfide + Acetate (R02026). Catalysed by O-acetylhomoserine (thiol)-lyase: HU752_003305.
- 2-Oxobutanoate <=> (S)-2-Aminobutanoate. (S)-2-Aminobutanoate + 2-Oxoglutarate <=> 2-Oxobutanoate + L-Glutamate (R10991, EC 2.6.1.42). Catalysed by branched-chain amino acid aminotransferase: HU752_013420.
- (S)-2-Aminobutanoate => gamma-L-Glutamyl-L-2-aminobutyrate. ATP + L-Glutamate + (S)-2-Aminobutanoate <=> ADP + Orthophosphate + gamma-L-Glutamyl-L-2-aminobutyrate (R10993, EC 6.3.2.2). Catalysed by glutamate---cysteine ligase: gshA (HU752_031125).
- gamma-L-Glutamyl-L-2-aminobutyrate => Ophthalmate. ATP + gamma-L-Glutamyl-L-2-aminobutyrate + Glycine <=> ADP + Orthophosphate + Ophthalmate (R10994, EC 6.3.2.3). Catalysed by glutathione synthase: gshB (HU752_030660).
- O-Succinyl-L-homoserine => L-Homocysteine. O-Succinyl-L-homoserine + Hydrogen sulfide <=> L-Homocysteine + Succinate (R01288, EC 2.5.1.-). Catalysed by O-succinylhomoserine sulfhydrylase: HU752_011000.
- L-Cysteine <=> Pyruvate. L-Cysteine + H2O <=> Hydrogen sulfide + Pyruvate + Ammonia (R00782, EC 4.4.1.1, 4.4.1.13). Catalysed by cystathionine gamma-lyase: HU752_015955; cysteine-S-conjugate beta-lyase: metC; cysteine-S-conjugate beta-lyase: HU752_012220.
- 3-Sulfino-L-alanine => 3-Sulfinylpyruvate. 3-Sulfino-L-alanine + 2-Oxoglutarate <=> 3-Sulfinylpyruvate + L-Glutamate (R02619, EC 2.6.1.1). Catalysed by aspartate aminotransferase: HU752_016725, HU752_022640; aspartate aminotransferase: HU752_008960.
- Mercaptopyruvate => Pyruvate. Mercaptopyruvate + Thioredoxin <=> Hydrogen sulfide + Pyruvate + Thioredoxin disulfide (R03105, EC 2.8.1.2). Catalysed by thiosulfate/3-mercaptopyruvate sulfurtransferase: HU752_003555, HU752_030825.
- L-Cysteine <=> Mercaptopyruvate. L-Cysteine + 2-Oxoglutarate <=> Mercaptopyruvate + Glutamate (R00896, EC 2.6.1.1). Catalysed by aspartate aminotransferase: HU752_016725, HU752_022640; aspartate aminotransferase: HU752_008960.
- L-Cysteate <=> 3-Sulfopyruvate. L-Cysteate + 2-Oxoglutarate <=> 3-Sulfopyruvate + L-Glutamate (R02433, EC 2.6.1.1). Catalysed by aspartate aminotransferase: HU752_016725, HU752_022640; aspartate aminotransferase: HU752_008960.
- L-Cysteine <=> D-Cysteine (R00903, EC 5.1.1.10). Catalysed by amino-acid racemase: HU752_016340.
- D-Cysteine => Pyruvate. D-Cysteine + H2O <=> Hydrogen sulfide + Ammonia + Pyruvate (R01874, EC 4.4.1.15). Catalysed by D-cysteine desulfhydrase: HU752_002110.
- L-Cystine => Thiocysteine. L-Cystine + H2O <=> Pyruvate + Ammonia + Thiocysteine (R02408, EC 4.4.1.1, 4.4.1.13). Catalysed by cystathionine gamma-lyase: HU752_015955; cysteine-S-conjugate beta-lyase: metC; cysteine-S-conjugate beta-lyase: HU752_012220.
- L-Serine => Dehydroalanine. L-Serine <=> Dehydroalanine + H2O (R00590, EC 4.3.1.17). Catalysed by L-serine dehydratase: HU752_007245, HU752_030325.
- O-Phospho-L-serine <=> 3-Phosphonooxypyruvate. O-Phospho-L-serine + 2-Oxoglutarate <=> 3-Phosphonooxypyruvate + L-Glutamate (R04173, EC 2.6.1.52). Catalysed by phosphoserine aminotransferase: serC (HU752_009745).
- 3-Phosphonooxypyruvate <=> 3-Phospho-D-glycerate. 3-Phospho-D-glycerate + NAD+ <=> 3-Phosphonooxypyruvate + NADH + H+ (R01513, EC 1.1.1.95). Catalysed by D-3-phosphoglycerate dehydrogenase / 2-oxoglutarate reductase: serA (HU752_031035).
- O-Phospho-L-serine => L-Cysteine. O-Phospho-L-serine + Hydrogen sulfide <=> L-Cysteine + Orthophosphate (R07274, EC 2.5.1.47). Catalysed by cysteine synthase: cysK, HU752_026600.
- O-Acetyl-L-serine => S-Sulfo-L-cysteine. O-Acetyl-L-serine + Thiosulfate <=> S-Sulfo-L-cysteine + Acetate (R03132, EC 2.5.1.144). Catalysed by S-sulfo-L-cysteine synthase (O-acetyl-L-serine-dependent): cysM (HU752_025760).
- L-Methionine S-oxide => L-Methionine. L-Methionine + Thioredoxin disulfide + H2O <=> L-Methionine S-oxide + Thioredoxin (R02025, EC 1.8.4.14). Catalysed by L-methionine (R)-S-oxide reductase: HU752_023990.

Modules complete in this genome:
- Cysteine biosynthesis, serine => cysteine (M00021)
- Methionine degradation (M00035)
- Cysteine biosynthesis, homocysteine + serine => cysteine (M00338)
